UMP biosynthesis via salvage pathway in Paraburkholderia sediminicola

Class: Pyrimidine metabolism. Proteins placed by automatic annotation (unreviewed entries).

Sub-pathway: UMP from uracil
Step 1 of 1: uracil phosphoribosyltransferase (EC 2.4.2.9). Genes: upp (LMG24238_05012, A0A6J5C373)
  UMP + diphosphate = 5-phospho-alpha-D-ribose 1-diphosphate + uracil [RHEA:13017]
